Target: Gabbr1
Organism: Rattus norvegicus (translated from human by orthology)
Evidence: text mining, prediction, high-throughput screens or automatic expansion of pathway diagrams; not curated as such by hand
Identifier: Q9Z0U4
Protein name: Gamma-aminobutyric acid type B receptor subunit 1

Text-mined or predicted regulation:
1. Cdk1 (Cyclin-dependent kinase 1) acts on Gabbr1 [NetworKIN; PMID 17570479]
2. Gsk3b acts on Gabbr1 [NetworKIN; PMID 17570479]
3. Transcription factors without a cited paper, each regulates transcription of Gabbr1: A0A8I5ZMQ8, Egr1, Hnf4a, Prdm14 [PAZAR, DoRothEA confidence D]; Neurod1, Sp4 [ReMap, DoRothEA confidence D]; Spi1, Zfp263 [HOCOMOCO, PAZAR, DoRothEA confidence C]